Clusters of the STRING functional association network
Organism: Erythranthe guttata
Each line gives the genes, then the name.

A0A022PMT6, A0A022Q1Z6, A0A022R9W0, A0A022REL7, A0A022RXA1 -> De novo GDP-L-fucose biosynthetic process, and Mannoprotein metabolic process
A0A022QQY0, A0A022QV36, A0A022QWT9, A0A022RE25, A0A022RKD0, A0A022RYL9 -> Mitochondrial transcription initiation
A0A022PS11, A0A022PT10, A0A022PT51, A0A022PU61, A0A022PW89, A0A022PYS4, A0A022Q0V7, A0A022Q1D5, A0A022Q1S1, A0A022Q3L1, A0A022Q575, A0A022Q5E8, A0A022Q6S6, A0A022QCC2, A0A022QE76, A0A022QED7, A0A022QJQ2, A0A022QNN0, A0A022QSB8, A0A022QSK1, A0A022QSS7, A0A022QTL3, A0A022QTP8, A0A022QUJ0, A0A022QX14, A0A022QXB2, A0A022QXD9, A0A022QZN4, A0A022R0A4, A0A022R215, A0A022R254, A0A022R266, A0A022R6M7, A0A022R6Q9, A0A022R946, A0A022R9D9, A0A022RCI7, A0A022RFR0, A0A022RG22, A0A022RGG3, A0A022RI06, A0A022RK24, A0A022RLC5, A0A022RLJ0, A0A022RPA4, A0A022RPE9, A0A022RRD2, A0A022RU53, A0A022RVU6, A0A022RWA9, A0A022RWZ1, A0A022RXJ1, A0A022RYG6, A0A022S407 -> GPI anchor metabolic process, and Oligosaccharide-lipid intermediate biosynthetic process
A0A022PS11, A0A022PT51, A0A022PU61, A0A022PW89, A0A022Q0V7, A0A022Q1D5, A0A022Q1S1, A0A022Q3L1, A0A022Q575, A0A022Q5E8, A0A022Q6S6, A0A022QE76, A0A022QSB8, A0A022QSS7, A0A022QTL3, A0A022QTP8, A0A022QUJ0, A0A022QXB2, A0A022QZN4, A0A022R0A4, A0A022R215, A0A022R254, A0A022R266, A0A022R6M7, A0A022R9D9, A0A022RCI7, A0A022RFR0, A0A022RG22, A0A022RGG3, A0A022RLC5, A0A022RLJ0, A0A022RPA4, A0A022RPE9, A0A022RU53, A0A022RWA9, A0A022RWZ1, A0A022RXJ1, A0A022RYG6 -> GPI anchor metabolic process
A0A022PS11, A0A022PT51, A0A022PU61, A0A022PW89, A0A022Q0V7, A0A022Q3L1, A0A022Q6S6, A0A022QE76, A0A022QSS7, A0A022QUJ0, A0A022QXB2, A0A022QZN4, A0A022R215, A0A022R6M7, A0A022RG22, A0A022RLC5, A0A022RPA4, A0A022RPE9, A0A022RWZ1, A0A022RYG6 -> Synthesis of glycosylphosphatidylinositol (GPI)
A0A022PS11, A0A022PT51, A0A022PU61, A0A022PW89, A0A022Q0V7, A0A022Q3L1, A0A022Q6S6, A0A022QE76, A0A022QXB2, A0A022R215, A0A022R6M7, A0A022RG22, A0A022RLC5, A0A022RPA4, A0A022RYG6 -> Synthesis of glycosylphosphatidylinositol (GPI)
A0A022PT51, A0A022PU61, A0A022PW89, A0A022Q0V7, A0A022Q3L1, A0A022QXB2, A0A022R215, A0A022R6M7, A0A022RG22, A0A022RPA4 -> Synthesis of glycosylphosphatidylinositol (GPI)
A0A022PT51, A0A022PU61, A0A022Q0V7, A0A022QXB2, A0A022R215 -> glycosylphosphatidylinositol-N-acetylglucosaminyltransferase (GPI-GnT) complex, and Trm112-like
A0A022Q1D5, A0A022Q1S1, A0A022Q575, A0A022Q5E8, A0A022QSB8, A0A022QTL3, A0A022QTP8, A0A022R254, A0A022R266, A0A022R9D9, A0A022RCI7, A0A022RFR0, A0A022RGG3, A0A022RLJ0, A0A022RU53, A0A022RWA9, A0A022RXJ1 -> GPI anchor metabolic process
A0A022Q1S1, A0A022Q5E8, A0A022QSB8, A0A022QTL3, A0A022R266, A0A022R9D9, A0A022RFR0, A0A022RGG3, A0A022RLJ0, A0A022RWA9 -> Post-translational modification: synthesis of GPI-anchored proteins
A0A022QSB8, A0A022QTL3, A0A022R266, A0A022RFR0, A0A022RLJ0 -> Protein localization to cell surface, and GPI anchor biosynthetic process
A0A022QTP8, A0A022R254, A0A022RCI7, A0A022RU53, A0A022RXJ1 -> Glycolipid mannosyltransferase activity, and Type I phosphodiesterase / nucleotide pyrophosphatase
A0A022PT10, A0A022PYS4, A0A022QCC2, A0A022QED7, A0A022QJQ2, A0A022QSK1, A0A022QX14, A0A022R946, A0A022RK24, A0A022RRD2, A0A022RVU6, A0A022S407 -> Oligosaccharide-lipid intermediate biosynthetic process, and alpha-1,3-mannosyltransferase activity
A0A022QED7, A0A022QSK1, A0A022QX14, A0A022RK24, A0A022S407 -> GPI mannosyltransferase, and alpha-1,3-mannosyltransferase activity
A0A022PT10, A0A022PYS4, A0A022QCC2, A0A022QJQ2, A0A022R946 -> Oligosaccharide-lipid intermediate biosynthetic process
A0A022PUQ5, A0A022QAT3, A0A022QM44, A0A022RKQ1, A0A022S0U2 -> Per1-like, and Ras family
A0A022PRI1, A0A022PU27, A0A022PUA7, A0A022PW15, A0A022PY88, A0A022Q0R2, A0A022Q685, A0A022QB06, A0A022QJS5, A0A022QLF2, A0A022QUD1, A0A022QWW6, A0A022QYG0, A0A022QZK5, A0A022R374, A0A022R431, A0A022R485, A0A022R4P7, A0A022R793, A0A022REZ4, A0A022RM53, A0A022RN99, A0A022RY75, A0A022RZ45 -> Mixed, incl. Lipid A metabolic process, and Peptidoglycan metabolic process
A0A022PRI1, A0A022PW15, A0A022PY88, A0A022Q685, A0A022QB06, A0A022QWW6, A0A022QZK5, A0A022R374, A0A022R431, A0A022R485, A0A022R793, A0A022REZ4 -> Mixed, incl. Peptidoglycan metabolic process, and Digalactosyldiacylglycerol synthase 1/2
A0A022PW15, A0A022PY88, A0A022QB06, A0A022R374, A0A022REZ4 -> Mur ligase family, catalytic domain, and UDP-N-acetylenolpyruvoylglucosamine reductase
A0A022PRI1, A0A022Q685, A0A022QWW6, A0A022QZK5, A0A022R431 -> Digalactosyldiacylglycerol synthase 1/2, and Monogalactosyldiacylglycerol (MGDG) synthase
A0A022PU27, A0A022Q0R2, A0A022QJS5, A0A022QLF2, A0A022QUD1, A0A022QYG0, A0A022R4P7, A0A022RM53, A0A022RN99, A0A022RY75, A0A022RZ45 -> Lipid A metabolic process, and Acylneuraminate cytidylyltransferase
A0A022PU27, A0A022QJS5, A0A022QLF2, A0A022QUD1, A0A022QYG0 -> Lipid A metabolic process
A0A022PTU8, A0A022PUM7, A0A022PVA9, A0A022PW20, A0A022PWK6, A0A022PYF1, A0A022PYY7, A0A022Q0R1, A0A022Q257, A0A022Q2I2, A0A022Q2U2, A0A022Q5P4, A0A022Q7P3, A0A022Q8N2, A0A022QE04, A0A022QFN1, A0A022QJG9, A0A022QJR9, A0A022QK73, A0A022QKD4, A0A022QKS9, A0A022QND7, A0A022QNZ8, A0A022QQF2, A0A022QRH0, A0A022QRI6, A0A022QTI5, A0A022QUF9, A0A022QVS4, A0A022QXJ5, A0A022QZQ1, A0A022R171, A0A022R2A8, A0A022R4R4, A0A022R533, A0A022R5L5, A0A022R7L3, A0A022R9E5, A0A022R9N6, A0A022RB78, A0A022RD26, A0A022RF62, A0A022RF64, A0A022RJX6, A0A022RPL7, A0A022RXI9, A0A022RYQ7, A0A022RZD4, A0A022S0R8, A0A022S392, A0A022S5Y9 -> Galactose metabolism, and N-glycan processing
A0A022PTU8, A0A022PUM7, A0A022PVA9, A0A022PYF1, A0A022PYY7, A0A022Q0R1, A0A022Q2I2, A0A022Q2U2, A0A022Q7P3, A0A022QE04, A0A022QFN1, A0A022QJR9, A0A022QKD4, A0A022QKS9, A0A022QND7, A0A022QNZ8, A0A022QRH0, A0A022R2A8, A0A022R4R4, A0A022R533, A0A022R5L5, A0A022R9E5, A0A022RF62, A0A022RF64, A0A022RJX6, A0A022RXI9, A0A022RYQ7, A0A022S0R8, A0A022S392, A0A022S5Y9 -> Galactose metabolism
A0A022PUM7, A0A022PVA9, A0A022PYY7, A0A022Q0R1, A0A022QE04, A0A022QFN1, A0A022QJR9, A0A022QND7, A0A022QNZ8, A0A022QRH0, A0A022R4R4, A0A022R533, A0A022R5L5, A0A022R9E5, A0A022RF62, A0A022RXI9, A0A022S392 -> Glycosyl hydrolases 36, and Glycosyl hydrolases family 32
A0A022PUM7, A0A022PYY7, A0A022Q0R1, A0A022QFN1, A0A022QJR9, A0A022QNZ8, A0A022QRH0, A0A022R4R4, A0A022R5L5, A0A022RF62, A0A022RXI9, A0A022S392 -> Galactinol-sucrose galactosyltransferase activity, and Alpha-galactosidase activity
A0A022Q0R1, A0A022R4R4, A0A022R5L5, A0A022RXI9, A0A022S392 -> Galactinol-sucrose galactosyltransferase activity, and Raffinose catabolic process
A0A022PT61, A0A022Q4W0, A0A022Q726, A0A022QYL0, NCS6, A0A022S305 -> Protein urmylation, and rRNA-processing protein Efg1
A0A022Q2I2, A0A022Q7P3, A0A022QKD4, A0A022R2A8, A0A022RJX6 -> Alpha galactosidase, C-terminal beta sandwich domain, and Aldose 1-epimerase
A0A022PW20, A0A022PWK6, A0A022Q257, A0A022Q5P4, A0A022Q8N2, A0A022QJG9, A0A022QK73, A0A022QQF2, A0A022QRI6, A0A022QTI5, A0A022QUF9, A0A022QVS4, A0A022QXJ5, A0A022QZQ1, A0A022R171, A0A022R7L3, A0A022R9N6, A0A022RB78, A0A022RD26, A0A022RPL7, A0A022RZD4 -> Mixed, incl. Glycoside hydrolase family 31, and Fucosidase activity
A0A022PW20, A0A022PWK6, A0A022Q257, A0A022QJG9, A0A022QK73, A0A022QQF2, A0A022QRI6, A0A022QUF9, A0A022QXJ5, A0A022QZQ1, A0A022R171, A0A022R7L3, A0A022RB78, A0A022RPL7, A0A022RZD4 -> Glycoside hydrolase family 31, and Glucosidase II beta subunit-like
A0A022PWK6, A0A022QJG9, A0A022QQF2, A0A022QRI6, A0A022QUF9, A0A022QXJ5, A0A022QZQ1 -> Glycoside hydrolase family 31, and Glucosidase II beta subunit-like
A0A022Q5P4, A0A022Q8N2, A0A022QTI5, A0A022R9N6, A0A022RD26 -> Fucosidase activity, and Other glycan degradation
A0A022PWJ3, A0A022Q113, A0A022Q505, A0A022QAL4, A0A022QBF3, A0A022QDM1, A0A022QFR0, A0A022QGS0, A0A022QGZ0, A0A022QH38, A0A022QIP7, A0A022QLA2, A0A022QLE0, A0A022QML8, A0A022QNG5, A0A022QRI2, A0A022QRM4, A0A022QTT9, A0A022QUR8, A0A022QVJ3, A0A022QXT6, A0A022QZM7, A0A022R4N3, A0A022RG48, A0A022RHY6, A0A022RIG1, A0A022RQE7, A0A022RR24, A0A022RT37, A0A022RZJ6, A0A022S278 -> Scopolin beta-glucosidase activity, and Glycosyl hydrolases family 9, Asp/Glu active sites
A0A022PWJ3, A0A022Q113, A0A022Q505, A0A022QBF3, A0A022QDM1, A0A022QFR0, A0A022QGS0, A0A022QGZ0, A0A022QH38, A0A022QIP7, A0A022QML8, A0A022QNG5, A0A022QRI2, A0A022QRM4, A0A022QTT9, A0A022QUR8, A0A022QVJ3, A0A022QXT6, A0A022QZM7, A0A022R4N3, A0A022RHY6, A0A022RIG1, A0A022RQE7, A0A022RR24, A0A022RZJ6, A0A022S278 -> Scopolin beta-glucosidase activity, and Glycosyl hydrolases family 9, Asp/Glu active sites
A0A022PWJ3, A0A022Q113, A0A022QBF3, A0A022QDM1, A0A022QGS0, A0A022QH38, A0A022QIP7, A0A022QML8, A0A022QNG5, A0A022QRI2, A0A022QTT9, A0A022QUR8, A0A022QVJ3, A0A022QXT6, A0A022QZM7, A0A022R4N3, A0A022RIG1, A0A022RQE7, A0A022RR24, A0A022RZJ6, A0A022S278 -> Glycosyl hydrolase family 1
A0A022PWJ3, A0A022Q113, A0A022QBF3, A0A022QH38, A0A022QIP7, A0A022QML8, A0A022QNG5, A0A022QRI2, A0A022QVJ3, A0A022QZM7, A0A022R4N3, A0A022RIG1, A0A022RQE7, A0A022RR24, A0A022RZJ6, A0A022S278 -> Glycosyl hydrolase family 1, and Glycoside hydrolase, family 32, active site
A0A022PWJ3, A0A022QH38, A0A022QIP7, A0A022QML8, A0A022QNG5, A0A022QZM7, A0A022R4N3, A0A022RIG1, A0A022RR24, A0A022RZJ6, A0A022S278 -> Mixed, incl. Glycosyl hydrolases family 1, N-terminal conserved site, and Glycoside hydrolase, family 32, active site
A0A022PWJ3, A0A022QH38, A0A022QML8, A0A022RZJ6, A0A022S278 -> Glycosyl hydrolases family 1, N-terminal conserved site, and Glucose-methanol-choline oxidoreductase
A0A022PPK6, A0A022PRZ5, A0A022PTM6, A0A022PTP1, A0A022PTW3, A0A022PWA4, A0A022PWT5, A0A022PY73, A0A022Q0L2, A0A022Q8F4, A0A022QBH7, A0A022QC82, A0A022QEM2, A0A022QIE6, A0A022QIW5, A0A022QLU8, A0A022QMY6, A0A022QN11, A0A022QNA9, A0A022QPN2, A0A022QQ53, A0A022QS56, A0A022QTH5, A0A022QTH8, A0A022QVX1, A0A022QWW4, A0A022QXE1, A0A022QY40, A0A022QYT2, A0A022QZI4, A0A022R1N7, A0A022R3E9, A0A022R420, A0A022R5Y2, A0A022R5Y6, A0A022R5Z0, A0A022R7W4, A0A022RAA1, A0A022RCM6, A0A022RD02, A0A022RDJ1, A0A022RDL5, A0A022RFM8, A0A022RGS1, A0A022RLL2, A0A022RLR6, A0A022RMI7, A0A022RNW8, A0A022RNX3, A0A022RP44, A0A022RPA8, A0A022RPN4, A0A022RQ69, A0A022RSH1, A0A022RTG8, A0A022RV65, A0A022RZI2, A0A022S373 -> Mixed, incl. Aldo/keto reductase family, and Medium-chain dehydrogenase/reductase
